1-deoxy-D-xylulose 5-phosphate biosynthesis in Mucilaginibacter yixingensis

Class: Metabolic intermediate biosynthesis. Proteins placed by automatic annotation (unreviewed entries).

Sub-pathway: 1-deoxy-D-xylulose 5-phosphate from D-glyceraldehyde 3-phosphate and pyruvate
Step 1 of 1: 1-deoxy-D-xylulose-5-phosphate synthase (EC 2.2.1.7). Genes: dxs (C8P68_105341, A0A2T5J8Q3)
  D-glyceraldehyde 3-phosphate + pyruvate + H(+) = 1-deoxy-D-xylulose 5-phosphate + CO2 [RHEA:12605]
